# Glyoxylate and dicarboxylate metabolism - Candidatus Chromulinivorax destructor
KEGG pathway cdes00630
Organism: Candidatus Chromulinivorax destructor (Prokaryotes > Bacteria > Bacteria incertae sedis > Chromulinivorax)
Derived from the reference map by orthology, which does not show that the pathway is active here.
Only part of this genome's gene assignments is listed here.
Class: Metabolism > Carbohydrate metabolism

## Reactions
  Glycine => L-Serine. 5,10-Methylenetetrahydrofolate + Glycine + H2O <=> Tetrahydrofolate + L-Serine (R00945, EC 2.1.2.1). Catalysed by glycine hydroxymethyltransferase: glyA (C0J27_03190).
